A KEGG organism pathway
Organism: Salimicrobium jeotgali (Prokaryotes > Bacteria > Bacilli > Salimicrobium)
Genes are placed on KEGG's reference pathway by orthology. The organism may not use every step.

Reaction sequence 1
1) 5-(2-Hydroxyethyl)-4-methylthiazole => 4-Methyl-5-(2-phosphooxyethyl)thiazole. ATP + 5-(2-Hydroxyethyl)-4-methylthiazole <=> ADP + 4-Methyl-5-(2-phosphooxyethyl)thiazole (R04448, EC 2.7.1.50). Catalysed by hydroxyethylthiazole kinase: AAV35_008470.
2) New starting compound: 4-Amino-5-hydroxymethyl-2-methylpyrimidine => 4-Amino-2-methyl-5-(phosphooxymethyl)pyrimidine. ATP + 4-Amino-5-hydroxymethyl-2-methylpyrimidine <=> ADP + 4-Amino-2-methyl-5-(phosphooxymethyl)pyrimidine (R03471, EC 2.7.1.49). Catalysed by hydroxymethylpyrimidine/phosphomethylpyrimidine kinase: AAV35_001615, AAV35_008475.
3) 4-Amino-2-methyl-5-(phosphooxymethyl)pyrimidine => 4-Amino-5-hydroxymethyl-2-methylpyrimidine diphosphate. ATP + 4-Amino-2-methyl-5-(phosphooxymethyl)pyrimidine <=> ADP + 4-Amino-5-hydroxymethyl-2-methylpyrimidine diphosphate (R04509, EC 2.7.4.7). Catalysed by hydroxymethylpyrimidine/phosphomethylpyrimidine kinase: AAV35_001615, AAV35_008475.
4) 4-Amino-5-hydroxymethyl-2-methylpyrimidine diphosphate + 4-Methyl-5-(2-phosphooxyethyl)thiazole => Thiamin monophosphate. 4-Amino-5-hydroxymethyl-2-methylpyrimidine diphosphate + 4-Methyl-5-(2-phosphooxyethyl)thiazole <=> Diphosphate + Thiamin monophosphate (R03223, EC 2.5.1.3). Catalysed by thiamine-phosphate pyrophosphorylase: AAV35_008465.

Reaction sequence 2 (genes listed for only part of it)
1) Sulfur-carrier protein => Adenylyl-[sulfur-carrier protein]. Sulfur-carrier protein + ATP <=> Adenylyl-[sulfur-carrier protein] + Diphosphate (R07459, EC 2.7.7.73). Catalysed by sulfur carrier protein ThiS adenylyltransferase: AAV35_010960.
2) Adenylyl-[sulfur-carrier protein] => Thiocarboxy-[sulfur-carrier protein]. [Enzyme]-S-sulfanylcysteine + Adenylyl-[sulfur-carrier protein] + Reduced acceptor <=> AMP + Thiocarboxy-[sulfur-carrier protein] + [Enzyme]-cysteine + Acceptor (R07461, EC 2.8.1.4). Catalysed by tRNA uracil 4-sulfurtransferase: AAV35_004560.
3) New starting compound: Glycine => Iminoglycine. Glycine + Oxygen <=> Iminoglycine + Hydrogen peroxide (R07463, EC 1.4.3.19). Catalysed by glycine oxidase: AAV35_010945.
4) 1-Deoxy-D-xylulose 5-phosphate + Iminoglycine + Thiocarboxy-[sulfur-carrier protein] => 2-[(2R,5Z)-2-Carboxy-4-methylthiazol-5(2H)-ylidene]ethyl phosphate. 1-Deoxy-D-xylulose 5-phosphate + Iminoglycine + Thiocarboxy-[sulfur-carrier protein] <=> 2-[(2R,5Z)-2-Carboxy-4-methylthiazol-5(2H)-ylidene]ethyl phosphate + Sulfur-carrier protein + 2 H2O (R10247, EC 2.8.1.10). Catalysed by thiazole synthase: AAV35_010955.
5) 2-[(2R,5Z)-2-Carboxy-4-methylthiazol-5(2H)-ylidene]ethyl phosphate <=> 2-(2-Carboxy-4-methylthiazol-5-yl)ethyl phosphate (R09977, EC 5.3.99.10). Catalysed by thiazole tautomerase (transcriptional regulator TenI): AAV35_010940.
6) New starting compound: Aminoimidazole ribotide => 4-Amino-2-methyl-5-(phosphooxymethyl)pyrimidine. Reaction R03472. No gene is listed for this step.
7) 4-Amino-2-methyl-5-(phosphooxymethyl)pyrimidine => 4-Amino-5-hydroxymethyl-2-methylpyrimidine diphosphate. Reaction R04509 (AAV35_001615, AAV35_008475), as in step 3 of reaction sequence 1.
8) 4-Amino-5-hydroxymethyl-2-methylpyrimidine diphosphate + 2-(2-Carboxy-4-methylthiazol-5-yl)ethyl phosphate => Thiamin monophosphate. 4-Amino-5-hydroxymethyl-2-methylpyrimidine diphosphate + 2-(2-Carboxy-4-methylthiazol-5-yl)ethyl phosphate <=> Thiamin monophosphate + Diphosphate + CO2 (R10712, EC 2.5.1.3). Catalysed by thiamine-phosphate pyrophosphorylase: AAV35_008465.
9) Thiamin monophosphate => Thiamin diphosphate. ATP + Thiamin monophosphate <=> ADP + Thiamin diphosphate (R00617, EC 2.7.4.16). Catalysed by thiamine-monophosphate kinase: AAV35_011650.

Further reactions
  Thiamin monophosphate => Thiamine. Thiamin monophosphate + H2O <=> Thiamine + Orthophosphate (R02135, EC 3.1.3.1). Catalysed by alkaline phosphatase: AAV35_000725.
  Thiamine => Thiamin diphosphate. ATP + Thiamine <=> AMP + Thiamin diphosphate (R00619, EC 2.7.6.2). Catalysed by thiamine pyrophosphokinase: AAV35_007300.
  Thiamin diphosphate => Thiamin triphosphate. Thiamin diphosphate + ADP <=> Thiamin triphosphate + AMP (R11319, EC 2.7.4.3). Catalysed by adenylate kinase: AAV35_012975.
  Thiamine => 4-Amino-5-hydroxymethyl-2-methylpyrimidine + 5-(2-Hydroxyethyl)-4-methylthiazole. Thiamine + H2O <=> 4-Amino-5-hydroxymethyl-2-methylpyrimidine + 5-(2-Hydroxyethyl)-4-methylthiazole + H+ (R02133, EC 3.5.99.2). Catalysed by thiaminase (transcriptional activator TenA): AAV35_008480.
  4-Amino-5-aminomethyl-2-methylpyrimidine => 4-Amino-5-hydroxymethyl-2-methylpyrimidine. 4-Amino-5-aminomethyl-2-methylpyrimidine + H2O <=> 4-Amino-5-hydroxymethyl-2-methylpyrimidine + Ammonia (R09993, EC 3.5.99.2). Catalysed by thiaminase (transcriptional activator TenA): AAV35_008480.
  D-Glyceraldehyde 3-phosphate + Pyruvate => 1-Deoxy-D-xylulose 5-phosphate. Pyruvate + D-Glyceraldehyde 3-phosphate <=> 1-Deoxy-D-xylulose 5-phosphate + CO2 (R05636, EC 2.2.1.7). Catalysed by 1-deoxy-D-xylulose-5-phosphate synthase: AAV35_005745.
  [Enzyme]-cysteine + L-Cysteine => [Enzyme]-S-sulfanylcysteine. [Enzyme]-cysteine + L-Cysteine <=> [Enzyme]-S-sulfanylcysteine + L-Alanine (R07460, EC 2.8.1.7). Catalysed by cysteine desulfurase: AAV35_004555, AAV35_005190.

Other genes on the map
  AAV35_007310: ribosome small subunit-dependent GTPase

Name of this pathway: Thiamine metabolism - Salimicrobium jeotgali
KEGG pathway sje00730
Class: Metabolism > Metabolism of cofactors and vitamins

Modules complete in this genome
  Thiamine salvage pathway, HMP/HET => TMP (M00899)
